# Endocytosis - Lepeophtheirus salmonis (salmon louse)
KEGG pathway lsm04144
Organism: Lepeophtheirus salmonis (salmon louse) (Eukaryotes > Animals > other Arthropods > Crustaceans)
Genes are placed on KEGG's reference pathway by orthology. The organism may not use every step.
Class: Cellular Processes > Transport and catabolism

Endocytosis is a mechanism for cells to remove ligands, nutrients, and plasma membrane (PM) proteins, and lipids from the cell surface, bringing them into the cell interior. Transmembrane proteins entering through clathrin-dependent endocytosis (CDE) have sequences in their cytoplasmic domains that bind to the APs (adaptor-related protein complexes) and enable their rapid removal from the PM. In addition to APs and clathrin, there are numerous accessory proteins including dynamin. Depending on the various proteins that enter the endosome membrane, these cargoes are sorted to distinct destinations. Some cargoes, such as nutrient receptors, are recycled back to the PM. Ubiquitylated membrane proteins, such as activated growth-factor receptors, are sorted into intraluminal vesicles and eventually end up in the lysosome lumen via multivesicular endosomes (MVEs). There are distinct mechanisms of clathrin-independent endocytosis (CIE) depending upon the cargo and the cell type.

[Interactions and regulation (reference wiring, genes placed by orthology)]
- 121115232 [TGFBR1]/121117788 [TGFBR1] phosphorylates Smox.
- The complex of EndoA/121130925 [SH3GLB1] + Cbl binds Egfr/121124180 [FGFR4].
- The complex of lqf/121117940 [EPN] + 121113992 [EPS15] binds Egfr/121124180 [FGFR4].
- Cbl group (Cbl, Nedd4, elgi, Su(dx), 121126234 [TRAF6], 121129660 [SMURF]) ubiquitinates Egfr/121124180 [FGFR4].
- 121125958 [SRC]/121126152 [SRC]/121132343 [SRC] phosphorylates 121115702 [CAV1]/121115704 [CAV1]/121126438 [CAV3].
- 121128968 [EHD3] binds Rbsn-5.
- Rbsn-5 binds Past1/121118339 [EHD1]/121119183 [EHD1].
- Past1/121118339 [EHD1]/121119183 [EHD1] binds Rip11.
- Rip11 binds Rab11.
- Vps45 binds Rbsn-5.
- Vps60 binds Vps4.
- Vps4 binds Vta1.
- 121123963 [CHMP7] binds shrb.
- shrb binds ALiX.
- Chmp1 binds the complex of Vps4 + Vta1 and Vps2/CHMP2B.
- 121114737 [HGS] binds 121128768 [STAM]/121130004 [STAM].

[Genes]
- Arf6 (121120134): ADP-ribosylation factor 6 [K07941]
- PIP4K (121115817): phosphatidylinositol 5-phosphate 4-kinase type-2 alpha [K00889; EC 2.7.1.68]
- 121120654: LOW QUALITY PROTEIN: phosphatidylinositol 4-phosphate 5-kinase type-1 alpha-like [K00889; EC 2.7.1.68]
- 121126107: uncharacterized protein isoform X1 [K13712; EC 2.7.1.68]
- 121118819: LOW QUALITY PROTEIN: phospholipase D1-like [K01115; EC 3.1.4.4]
- 121119381: uncharacterized protein [K01115; EC 3.1.4.4]
- 121120585: uncharacterized protein [K01115; EC 3.1.4.4]
- 121126506: LOW QUALITY PROTEIN: uncharacterized protein [K01115; EC 3.1.4.4]
- shi (121124068): dynamin isoform X1 [K01528; EC 3.6.5.5]
- Chc (121116348): LOW QUALITY PROTEIN: clathrin heavy chain 1 [K04646]
- AP-2alpha (121117088): AP-2 complex subunit alpha [K11824]
- AP-2mu (121127658): AP-2 complex subunit mu [K11826]
- AP-2sigma (121123038): AP-2 complex subunit sigma [K11827]
- 121115232: LOW QUALITY PROTEIN: TGF-beta receptor type-1 [K04674; EC 2.7.11.30]
- 121117788: TGF-beta receptor type-1 [K04674; EC 2.7.11.30]
- Sara (121117549): uncharacterized protein Sara [K04679]
- Smox (121130663): mothers against decapentaplegic homolog 3 [K23605]
- Egfr (121115122): epidermal growth factor receptor isoform X1 [K04361; EC 2.7.10.1]
- 121124180: uncharacterized protein [K05095; EC 2.7.10.1]
- Cbl (121113847): E3 ubiquitin-protein ligase CBL isoform X1 [K04707; EC 2.3.2.27]
- EndoA (121125836): endophilin-A [K11247]
- 121130925: endophilin-B1 isoform X1 [K11248]
- Amph (121119479): myc box-dependent-interacting protein 1 isoform X1 [K12562]
- 121117940: epsin-2 isoform X1 [K12471]
- lqf (121132180): epsin-2 isoform X1 [K12471]
- 121113992: uncharacterized protein isoform X1 [K12472]
- 121118981: protein spartin [K19366]
- 121119312: spartin [K19366]
- Nedd4 (121132512): E3 ubiquitin-protein ligase Nedd-4 [K10591; EC 2.3.2.26]
- 121126234: TNF receptor-associated factor 6-B [K03175; EC 2.3.2.27]
- elgi (121114910): E3 ubiquitin-protein ligase NRDP1 isoform X1 [K11981; EC 2.3.2.27]
- 121129660: E3 ubiquitin-protein ligase SMURF2 isoform X1 [K04678; EC 2.3.2.26]
- Su(dx) (121114541): E3 ubiquitin-protein ligase Su(dx) isoform X1 [K05633; EC 2.3.2.26]
- Gprk1 (121131974): G protein-coupled receptor kinase 1 isoform X2 [K00910; EC 2.7.11.15]
- Gprk2 (121119742): G protein-coupled receptor kinase 2 [K08291; EC 2.7.11.16]
- 121121445: LOW QUALITY PROTEIN: beta-arrestin-1 [K04439]
- Arp2 (121124826): actin-related protein 2 [K17260]
- Arp3 (121121188): actin-related protein 3 [K18584]
- Arpc1 (121123641): actin-related protein 2/3 complex subunit 1A-A [K05757]
- Arpc2 (121132294): actin-related protein 2/3 complex subunit 2 [K05758]
- 121118877: actin-related protein 2/3 complex subunit 3 [K05756]
- Arpc4 (121127806): actin-related protein 2/3 complex subunit 4 [K05755]
- Arpc5 (121124178): actin-related protein 2/3 complex subunit 5-C [K05754]
- 121124809: heat shock cognate 71 kDa protein [K03283]
- 121127475: heat shock 70 kDa protein 1 [K03283]
- 121128125: heat shock 70 kDa protein [K03283]
- 121131564: heat shock-related 70 kDa protein 2 [K03283]
- SWIP (121118102): WASH complex subunit 4 [K18465]
- Strump (121125930): WASH complex subunit 5 isoform X1 [K18464]
- 121115106: uncharacterized protein [K18461]
- cpa (121127686): F-actin-capping protein subunit alpha [K10364]
- cpb (121120293): F-actin-capping protein subunit beta [K10365]
- Vps29 (121118185): vacuolar protein sorting-associated protein 29 [K18467]
- Vps26 (121118194): vacuolar protein sorting-associated protein 26B-like isoform X1 [K18466]
- Vps35 (121116421): vacuolar protein sorting-associated protein 35 isoform X1 [K18468]
- 121113656: sorting nexin-3 [K17918]
- Snx3 (121122931): sorting nexin-12 [K17918]
- Rab7 (121117174): ras-related protein Rab-7a [K07897; EC 3.6.5.2]
- 121114737: LOW QUALITY PROTEIN: hepatocyte growth factor-regulated tyrosine kinase substrate [K12182]
- 121128768: signal transducing adapter molecule 2 [K04705]
- 121130004: signal transducing adapter molecule 2 [K04705]
- 121114070: tumor susceptibility gene 101 protein [K12183]
- TSG101 (121122834): tumor susceptibility gene 101 protein [K12183]
- Vps28 (121117415): vacuolar protein sorting-associated protein 28 homolog [K12184]
- 121127892: vacuolar protein sorting-associated protein 37B [K12185]
- 121131913: vacuolar protein sorting-associated protein 37A [K12185]
- lsn (121123259): vacuolar-sorting protein SNF8 [K12188]
- Vps36 (121118296): vacuolar protein-sorting-associated protein 36 [K12190]
- 121131831: charged multivesicular body protein 6 [K12195]
- shrb (121116206): charged multivesicular body protein 4b [K12194]
- Vps24 (121125052): charged multivesicular body protein 3 isoform X1 [K12193]
- Vps2 (121119977): charged multivesicular body protein 2a [K12191]
- CHMP2B (121132355): charged multivesicular body protein 2b [K12192]
- 121123963: uncharacterized protein [K15053]
- Vps4 (121114553): vacuolar protein sorting-associated protein 4B [K12196]
- Vta1 (121116162): vacuolar protein sorting-associated protein VTA1 homolog [K12199]
- Chmp1 (121130209): charged multivesicular body protein 1a [K12197]
- Vps60 (121117272): charged multivesicular body protein 5 [K12198]
- Ist1 (121119794): IST1 homolog [K19476]
- ALiX (121129640): programmed cell death 6-interacting protein [K12200]
- 121116931: maspardin [K19367]
- 121117926: sorting nexin-2 isoform X1 [K17917]
- 121125201: sorting nexin-2 [K17917]
- 121128221: sorting nexin-2 [K17917]
- Snx6 (121120914): sorting nexin-6 [K17920]
- 121123884: sorting nexin-5 [K17920]
- 121125958: tyrosine protein-kinase src-1 isoform X1 [K05704; EC 2.7.10.2]
- 121126152: tyrosine protein-kinase src-1 isoform X1 [K05704; EC 2.7.10.2]
- 121132343: tyrosine-protein kinase Src64B [K05704; EC 2.7.10.2]
- 121116351: ras-like GTP-binding protein Rho1 [K04513]
- 121117787: uncharacterized protein [K04513]
- 121115702: caveolin-1-like [K06278]
- 121115704: caveolin-1 [K06278]
- 121126438: caveolin-1 [K12959]
- 121128968: EH domain-containing protein 3 isoform X1 [K12476]
- Rab5 (121116746): ras-related protein Rab-5B [K07888]
- 121115656: rab GTPase-binding effector protein 2-like [K12480]
- Rbsn-5 (121123959): LOW QUALITY PROTEIN: rabenosyn-5 [K12481]
- 121116156: RUN and FYVE domain-containing protein 2 [K12482]
- 121118339: EH domain-containing protein 3 [K12483]
- 121119183: EH domain-containing protein 3 [K12483]
- Past1 (121125062): EH domain-containing protein 3 [K12483]
- Vps45 (121121023): vacuolar protein sorting-associated protein 45 [K12479]
- 121114601: SET domain-containing protein 4 [K07903]
- 139904688: ras-related protein Rab-10-like [K07903]
- 121132096: ras-related protein Rab-8A isoform X1 [K07901]
- 121129298: ras-related protein Rab-35 [K07876]
- Rab11 (121114695): ras-related protein Rab-11B [K07905]
- Rip11 (121115665): uncharacterized protein Rip11 isoform X1 [K12484]
- Khc (121126757): kinesin heavy chain [K10396; EC 5.6.1.3]
- 121118486: rab11 family-interacting protein 4B isoform X2 [K12485]
- baz (121114282): partitioning defective 3 homolog isoform X1 [K04237]
- par-6 (121117679): partitioning defective 6 homolog beta [K06093]
- aPKC (121117596): atypical protein kinase C [K06069; EC 2.7.11.13]
- Cdc42 (121126976): cdc42 homolog [K04393]
- 121128403: cdc42 homolog [K04393]
- 121130602: uncharacterized protein [K12486]
- Git (121125901): ARF GTPase-activating protein GIT2 [K12487]
- Asap (121130060): arfGAP with SH3 domain, ANK repeat and PH domain-containing protein isoform X1 [K12488]
- CenB1A (121123486): arf-GAP with coiled-coil, ANK repeat and PH domain-containing protein 2 [K12489]
- CenG1A (121118807): centaurin-gamma-1A isoform X1 [K12491]
- 121115258: ADP-ribosylation factor GTPase-activating protein 1 [K12492]
- ArfGAP3 (121120933): ADP-ribosylation factor GTPase-activating protein 3 isoform X1 [K12493]
- Efa6 (121130944): PH and SEC7 domain-containing protein [K12494]
- 121117192: uncharacterized protein [K12495]
- 121118969: IQ motif and SEC7 domain-containing protein 1 [K12495]
- siz (121123180): IQ motif and SEC7 domain-containing protein 1 [K12495]
- step (121126650): cytohesin-1 isoform X1 [K18441]
- Sec71 (121118966): LOW QUALITY PROTEIN: brefeldin A-inhibited guanine nucleotide-exchange protein 2 [K18442]
- garz (121129849): Golgi-specific brefeldin A-resistance guanine nucleotide exchange factor 1 [K18443]
- Arf1 (121127099): ADP-ribosylation factor 1 [K07937]
- 121113611: ADP-ribosylation factor 4 isoform X2 [K07939]
- Arf4 (121128690): ADP-ribosylation factor 4 [K07939]
